Organism: Eudromia elegans. Proteins placed by automatic annotation (unreviewed entries).

Sub-pathway: UDP-alpha-D-xylose from UDP-alpha-D-glucuronate
Step 1 of 1: UDP-glucuronate decarboxylase (EC 4.1.1.35). Genes: Uxs1 (EUDELE_R11347, A0A7K7VG99)
  UDP-alpha-D-glucuronate + H(+) = UDP-alpha-D-xylose + CO2 [RHEA:23916]

Pathway: UDP-alpha-D-xylose biosynthesis (nucleotide-sugar biosynthesis) in Eudromia elegans.
